Organism: Capsicum annuum
Source: MapMan bin assignment (PLAZA 5.0)

Genes assigned to this bin (5):
CAN.G745.32, CAN.G1463.7, CAN.G22.26, CAN.G311.20, CAN.G574.34

MapMan bin: Cell cycle organisation > cell cycle control > regulation > MuvB/DREAM regulatory complexes > E2F-DP dimer > component E2F
Identifier: 13.1.2.1.4.1
Parent bin: Cell cycle organisation > cell cycle control > regulation > MuvB/DREAM regulatory complexes > E2F-DP dimer
